AGORA2 Selenomonas infelix ATCC 43532, a genome-scale metabolic model of Selenomonas infelix ATCC 43532: subsystems with one or two reactions

Carbon fixation pathways in prokaryotes
1. 3-Hydroxypropionyl-CoA hydro-lyase
   3-hydroxypropanoyl-CoA(4-) <=> H2O + acryloyl-CoA(4-)  (cytosol)
   Genes: HMPREF9334_RS09215

Aminobenzoate degradation
1. 4-Nitrophenyl phosphate phosphohydrolase, EC 3.1.3.1, 3.1.3.2, 3.1.3.41
   4-nitrophenyl phosphate(2-) + H2O => H+ + phosphate + 4-Hydroxynitrobenzene, p-Nitrophenol  (cytosol)
   Genes: HMPREF9334_RS10395

Methane metabolism
1. 6-phospho-3-hexuloisomerase, EC 5.3.1.27
   D-arabino-6-Phospho-hex-3-ulose <=> D-Fructose 6-phosphate  (cytosol)
   Genes: HMPREF9334_RS00415

Phosphonate and phosphinate metabolism
1. 2 aminoethylphosphonate pyruvate transaminase, EC 2.6.1.37
   (2-Aminoethyl)phosphonate + Pyruvate => L-alanine + Phosphonoacetaldehyde  (cytosol)
   Genes: HMPREF9334_RS05190

Glutathione metabolism
1. Alanyl Aminopeptidase (Cys-Gly), EC 3.4.11.1, 3.4.11.2, 3.4.11.23, 3.4.13.-, 3.4.13.18
   L-cysteinylglycine + H2O => L-cysteine + Glycine  (cytosol)
   Genes: HMPREF9334_RS10280 or HMPREF9334_RS00925 or HMPREF9334_RS10870
2. Gamma-glutamyltransferase, EC 2.3.2.2
   L-cysteinylglycine + L-glutamate => Reduced glutathione + H2O  (cytosol)

Drug metabolism
1. Cytidine Deaminase (Gemcitabine)
   Gemcitabine + H2O + H+ => 2,2-Difluorodeoxyuridine + Ammonium  (cytosol)
   Genes: 679201.3.1612.peg

Nucleotide sugar metabolism
1. Glucose-1-Phosphate Thymidylyltransferase, EC 2.7.7.24
   dTTP + D-Glucose 1-phosphate + H+ => dTDP-glucose(2-) + Diphosphate  (cytosol)
   Genes: HMPREF9334_RS06080
2. DTDPglucose 4, 6-Dehydratase, EC 4.2.1.46
   dTDP-glucose(2-) => dTDP-4-dehydro-6-deoxy-alpha-D-glucose(2-) + H2O  (cytosol)
   Genes: HMPREF9334_RS09605 or HMPREF9334_RS00280

Heparan sulfate degradation
1. B-galactosidase (Lactulose)
   H2O + Lactulose => D-Fructose + D-Galactose  (cytosol)
   Genes: 679201.3.1318_12.peg

tRNA Charging
1. glutamyl-tRNA reductase, EC 1.2.1.70
   L-Glutamyl-tRNA(Glu) + H+ + NADPH => L-Glutamate 1-semialdehyde + NADP+ + tRNA (Glu)  (cytosol)
   Genes: HMPREF9334_RS01380
2. Glutamyl-tRNA synthetase, EC 6.1.1.17
   ATP + L-glutamate + tRNA (Glu) => AMP + L-Glutamyl-tRNA(Glu) + Diphosphate  (cytosol)
   Genes: HMPREF9334_RS09315

Tetrahydrobiopterin metabolism
1. GTP Cyclohydrolase I, EC 3.5.4.16
   GTP + H2O => 7,8-dihydroneopterin 3-triphosphate(4-) + Formate + H+  (cytosol)
   Genes: HMPREF9334_RS10450 or HMPREF9334_RS11000

Miscellaneous
1. Carboxylic Acid Dissociation, EC 4.2.1.1
   CO2 + H2O <=> H+ + Bicarbonate  (cytosol)
   Genes: HMPREF9334_RS07520

Butanoate metabolism
1. malate decarboxylating oxidoreductase (decarboxylating), EC 1.1.1.83
   D-Malate + NAD+ => CO2 + NADH + Pyruvate  (cytosol)
   Genes: HMPREF9334_RS02890 and HMPREF9334_RS02890

Nitrogen metabolism
1. Nitrogenase, EC 1.19.6.1
   16 ATP + 8 Reduced ferredoxin + 16 H2O + 2 Nitrogen => 16 ADP + 8 Oxidized ferredoxin + 2 Hydrogen + 12 H+ + 4 Ammonium + 16 phosphate  (cytosol)
   Genes: HMPREF9334_RS10515

Unassigned
1. Oxaloacetate Decarboxylase, EC 1.1.1.38, 1.1.1.40, 4.1.1.-, 4.1.1.3
   H+ + Oxaloacetate => CO2 + Pyruvate  (cytosol)
   Genes: HMPREF9334_RS08150 or HMPREF9334_RS05665
2. ATP:(R)-Glycerate 3-Phosphotransferase Ec:2.7.1.31
   ATP + D-glycerate => 3-Phospho-D-glycerate + ADP + H+  (cytosol)
   Genes: HMPREF9334_RS04390

Oxidative phosphorylation
1. Inorganic Diphosphatase, EC 3.6.1.1
   H2O + Diphosphate => H+ + 2 phosphate  (cytosol)
   Genes: HMPREF9334_RS01785

Others
1. Peptide-methionine thioredoxin-disulfide S-oxidoreductase
   H2O + Peptide-L-methionine + Oxidized thioredoxin <=> Peptide-L-methionine (R)-S-oxide + Reduced thioredoxin  (cytosol)
   Genes: HMPREF9334_RS10475

Sulfur metabolism
1. Thioredoxin reductase (EC 1.8.1.9)
   H+ + NADPH + Oxidized thioredoxin <=> NADP+ + Reduced thioredoxin  (cytosol)
   Genes: HMPREF9334_RS00180 or HMPREF9334_RS08465